# Coenzyme metabolism > iron-sulfur cluster assembly machinery > mitochondrial ISC system > assembly phase > cysteine desulfurase (NFS1)

Organism: Sorghum bicolor
Source: MapMan bin assignment (PLAZA 5.0)

Genes assigned to this bin (1):
- LOC110432933 (cysteine desulfurase, mitochondrial)

Identifier: 7.11.2.1.1
Parent bin: Coenzyme metabolism > iron-sulfur cluster assembly machinery > mitochondrial ISC system > assembly phase
